EMBL GEMs Mycobacterium bohemicum DSM 44277: Carbohydrates and related molecules
Organism: Mycobacterium bohemicum DSM 44277
7 reactions and 4 genes.
The model file names no subsystems; reactions are grouped by the subsystem or pathway that their identifiers have in BiGG, VMH, KEGG or MetaCyc, so a group may be only a fragment of its pathway.

1. Aldehyde dehydrogenase  propanal  NAD (ALDD3)
   H2O + NAD+ + Propanal → 2 H+ + NADH + Propionate (n-C3:0)  (cytosol)
   Genes: WP_085182220.1

2. Aldehyde dehydrogenase  aminoacetaldehyde  NAD (ALDD31_1)
   H2O + NAD+ + Aminoacetaldehyde → Glycine + H+ + NADH  (cytosol)
   Genes: WP_085182220.1

3. Aldehyde dehydrogenase  hexanal  NAD (ALDD6), EC 1.2.1.3, 1.2.1.36, 1.2.1.48
   H2O + NAD+ + Hexanal → 2 H+ + Hexanoate (n-C6:0) + NADH  (cytosol)
   Genes: WP_085182220.1

4. Glyoxalate carboligase (GLXCBL), EC 4.1.1.47
   2 Glyoxylate + H+ → CO2 + 2 Hydroxy 3 oxopropanoate  (cytosol)
   Genes: WP_085181977.1

5. 2 hydroxy 3 oxopropionate reductase  NAD (HOXPRx), EC 1.1.1, 1.1.1.60
   (R)-Glycerate + NAD+ ⇌ H+ + NADH + 2 Hydroxy 3 oxopropanoate  (cytosol)
   Genes: WP_085182532.1

6. Inositol catabolic reactions  lumped (INSCR)
   ATP + 2-Inosose → ADP + Dihydroxyacetone phosphate + 2 H+ + Malonate semialdehyde  (cytosol)

7. Methyl cis aconitase (MCA)
   2-Methylcitrate ⇌ Methylisocitrate  (cytosol)
   Genes: WP_085179658.1

Genes: WP_085182220.1, WP_085181977.1, WP_085182532.1, WP_085179658.1